Organism: Neolewinella litorea. Proteins placed by automatic annotation (unreviewed entries).

Sub-pathway: (S)-tetrahydrodipicolinate from L-aspartate
Step 1 of 4: aspartate kinase (EC 2.7.2.4). Genes: E4021_00910 (A0A4S4NMM3)
  L-aspartate + ATP = 4-phospho-L-aspartate + ADP [RHEA:23776]
Step 1 of 4: aspartate kinase (EC 2.7.2.4); homoserine dehydrogenase (EC 1.1.1.3). Genes: thrA (E4021_16545, A0A4S4NBY2)
  L-aspartate + ATP = 4-phospho-L-aspartate + ADP [RHEA:23776]
  L-homoserine + NADP(+) = L-aspartate 4-semialdehyde + NADPH + H(+) [RHEA:15761]
  L-homoserine + NAD(+) = L-aspartate 4-semialdehyde + NADH + H(+) [RHEA:15757]
Step 2 of 4: aspartate-semialdehyde dehydrogenase (EC 1.2.1.11). Genes: asd (E4021_04940, A0A4S4NPG9)
  L-aspartate 4-semialdehyde + phosphate + NADP(+) = 4-phospho-L-aspartate + NADPH + H(+) [RHEA:24284]
Step 3 of 4: 4-hydroxy-tetrahydrodipicolinate synthase (EC 4.3.3.7). Genes: dapA (E4021_09510, A0A4S4NN93)
  L-aspartate 4-semialdehyde + pyruvate = (2S,4S)-4-hydroxy-2,3,4,5-tetrahydrodipicolinate + H2O + H(+) [RHEA:34171]
Step 4 of 4: 4-hydroxy-tetrahydrodipicolinate reductase (EC 1.17.1.8). Genes: dapB (E4021_00520, A0A4V3XLK0)
  (S)-2,3,4,5-tetrahydrodipicolinate + NAD(+) + H2O = (2S,4S)-4-hydroxy-2,3,4,5-tetrahydrodipicolinate + NADH + H(+) [RHEA:35323]
  (S)-2,3,4,5-tetrahydrodipicolinate + NADP(+) + H2O = (2S,4S)-4-hydroxy-2,3,4,5-tetrahydrodipicolinate + NADPH + H(+) [RHEA:35331]

Sub-pathway: DL-2,6-diaminopimelate from LL-2,6-diaminopimelate
Step 1 of 1: diaminopimelate epimerase (EC 5.1.1.7). Genes: dapF (E4021_01305, A0A4S4NMU7)
  (2S,6S)-2,6-diaminopimelate = meso-2,6-diaminopimelate [RHEA:15393]

Sub-pathway: L-lysine from DL-2,6-diaminopimelate
Step 1 of 1: diaminopimelate decarboxylase (EC 4.1.1.20). Genes: lysA (E4021_01485, A0A4S4NQ82)
  meso-2,6-diaminopimelate + H(+) = L-lysine + CO2 [RHEA:15101]

Pathway: L-lysine biosynthesis via DAP pathway (amino-acid biosynthesis) in Neolewinella litorea.
